Pathway: Glyoxylate and dicarboxylate metabolism - Staphylococcus lloydii
KEGG pathway sllo00630
Organism: Staphylococcus lloydii (Prokaryotes > Bacteria > Bacilli > Staphylococcus)
Genes are placed on KEGG's reference pathway by orthology. The organism may not use every step.
Class: Metabolism > Carbohydrate metabolism

Glyoxylate cycle (module M00012, partly present):
1. Acetyl-CoA + Oxaloacetate <=> Citrate. Citrate + CoA <=> Acetyl-CoA + H2O + Oxaloacetate (R00351, EC 2.3.3.5). Catalysed by 2-methylcitrate synthase: ISP08_05805.
2. Citrate <=> cis-Aconitate. Citrate <=> cis-Aconitate + H2O (R01325, EC 4.2.1.3). Catalysed by aconitate hydratase A / 2-methylisocitrate dehydratase: acnA (ISP08_07380).
3. cis-Aconitate <=> Isocitrate. Isocitrate <=> cis-Aconitate + H2O (R01900, EC 4.2.1.3). Catalysed by aconitate hydratase A / 2-methylisocitrate dehydratase: acnA.
4. Isocitrate => Glyoxylate. Reaction R00479. No gene is listed for this step.
5. Acetyl-CoA + Glyoxylate => (S)-Malate. Reaction R00472 or R00473 then R10612. No gene is listed for this step.
6. (S)-Malate <=> Oxaloacetate. (S)-Malate + NAD+ <=> Oxaloacetate + NADH + H+ (R00342, EC 1.1.1.37). Catalysed by malate dehydrogenase: mdh (ISP08_01095).

Further reactions:
- Acetyl-CoA => Acetoacetyl-CoA. 2 Acetyl-CoA <=> CoA + Acetoacetyl-CoA (R00238, EC 2.3.1.9). Catalysed by acetyl-CoA C-acetyltransferase: ISP08_02245, ISP08_10860.
- 2-Phosphoglycolate => Glycolate. 2-Phosphoglycolate + H2O <=> Glycolate + Orthophosphate (R01334, EC 3.1.3.18). Catalysed by phosphoglycolate phosphatase: ISP08_10930.
- Hydrogen peroxide => Oxygen. 2 Hydrogen peroxide <=> Oxygen + 2 H2O (R00009, EC 1.11.1.6). Catalysed by catalase: ISP08_01490, ISP08_07465.
- Glycine => L-Serine. 5,10-Methylenetetrahydrofolate + Glycine + H2O <=> Tetrahydrofolate + L-Serine (R00945, EC 2.1.2.1). Catalysed by glycine hydroxymethyltransferase: ISP08_04070.
- Hydroxypyruvate => D-Glycerate. D-Glycerate + NAD+ <=> Hydroxypyruvate + NADH + H+ (R01388, EC 1.1.1.26). Catalysed by glyoxylate reductase: ISP08_09270.
- Glycine => Ammonia. Glycine + Tetrahydrofolate + NAD+ <=> 5,10-Methylenetetrahydrofolate + Ammonia + CO2 + NADH + H+ (R01221, EC 1.4.1.27). Catalysed by glycine cleavage system P protein (glycine dehydrogenase) subunit 1: gcvPA (ISP08_06550); glycine cleavage system P protein (glycine dehydrogenase) subunit 2: gcvPB (ISP08_06555); dihydrolipoyl dehydrogenase: lpdA (ISP08_06635), lpdA (ISP08_08530); glycine cleavage system T protein (aminomethyltransferase): gcvT (ISP08_06545); glycine cleavage system H protein: gcvH (ISP08_09365).
- Formate <=> CO2. Formate + NAD+ <=> H+ + CO2 + NADH (R00519, EC 1.17.1.9). Catalysed by formate dehydrogenase: ISP08_12600; formate dehydrogenase major subunit: fdhF (ISP08_03230).
- Glycolaldehyde <=> Glycolate. Glycolaldehyde + NAD+ + H2O <=> Glycolate + NADH + H+ (R01333, EC 1.2.1.21). Catalysed by lactaldehyde dehydrogenase / glycolaldehyde dehydrogenase: aldA (ISP08_02450).
- Glycolate <=> Glyoxylate. Glycolate + NAD+ <=> Glyoxylate + NADH + H+ (R00717, EC 1.1.1.26). Catalysed by glyoxylate reductase: ISP08_09270.
- L-Glutamate => L-Glutamine. ATP + L-Glutamate + Ammonia <=> ADP + Orthophosphate + L-Glutamine (R00253, EC 6.3.1.2). Catalysed by glutamine synthetase: ISP08_01645, glnA (ISP08_07560).
- D-Glycerate => 2-Phospho-D-glycerate. D-Glycerate + ATP <=> 2-Phospho-D-glycerate + ADP (R08572, EC 2.7.1.165). Catalysed by glycerate 2-kinase: ISP08_02725, ISP08_10065.
- Acetate => Acetyl-CoA. ATP + Acetate + CoA <=> AMP + Diphosphate + Acetyl-CoA (R00235, EC 6.2.1.1). Catalysed by acetyl-CoA synthetase: acsA (ISP08_05610), ISP08_12140.
- 4-Hydroxy-2-oxoglutarate <=> Pyruvate + Glyoxylate (R00470, EC 4.1.3.42). Catalysed by 2-dehydro-3-deoxyphosphogluconate aldolase / (4S)-4-hydroxy-2-oxoglutarate aldolase: eda (ISP08_11040).
- N-Formylderivatives => Formate. 10-Formyltetrahydrofolate + H2O <=> Formate + Tetrahydrofolate (R00944, EC 3.5.1.10). Catalysed by formyltetrahydrofolate deformylase: purU (ISP08_05090).

Compounds on the reference map, across all species:
Oxygen; CO2; Ammonia; Pyruvate; Acetyl-CoA; L-Glutamate; 2-Oxoglutarate; Hydrogen peroxide; Acetate; Oxaloacetate; Glycine; Succinate; Glyoxylate; L-Aspartate; Formate; L-Glutamine; L-Serine; Succinyl-CoA; Propanoyl-CoA; Glycerone phosphate; Butanoyl-CoA; (S)-Malate; Citrate; Glycolate; Hydroxypyruvate; 3-Phospho-D-glycerate; Oxalate; D-Glycerate; Glycolaldehyde; Isocitrate; Oxalyl-CoA; Acetoacetyl-CoA; cis-Aconitate; meso-Tartaric acid; 2-Phospho-D-glycerate; (S)-Methylmalonyl-CoA; Formyl-CoA; Crotonoyl-CoA; Pentanoyl-CoA; (R,R)-Tartaric acid; Dihydroxyfumarate; 2-Phosphoglycolate; 4-Hydroxy-2-oxoglutarate; 2-Hydroxy-3-oxopropanoate; D-Ribulose 1,5-bisphosphate; (R)-Methylmalonyl-CoA; Ethylene glycol; Mesaconate; 3-Ethylmalate; 3-Oxalomalate; 3-Propylmalate; Formyl phosphate; 2-Hydroxy-3-oxoadipate; 2-Hydroxy-3-oxosuccinate; trans-2,3-Epoxysuccinate; (R)-3-Hydroxybutanoyl-CoA; L-threo-3-Methylaspartate; L-Malyl-CoA; Iminoaspartate; L-erythro-3-Methylmalyl-CoA; 2-Methylfumaryl-CoA; N-Formylderivatives; (2S)-Ethylmalonyl-CoA; (2S)-Methylsuccinyl-CoA; D-erythro-3-Hydroxyaspartate; (2R)-Ethylmalonyl-CoA; D-Ribulose 1-phosphate

Modules complete in this genome:
- Glycine cleavage system (M00621)

Related pathways:
- Glycolysis / Gluconeogenesis; Citrate cycle (TCA cycle); Pentose phosphate pathway; Ascorbate and aldarate metabolism; Fatty acid degradation; Purine metabolism; Alanine, aspartate and glutamate metabolism; Glycine, serine and threonine metabolism; Cysteine and methionine metabolism; Pyruvate metabolism; Carbon fixation by Calvin cycle; Vitamin B6 metabolism; Nitrogen metabolism
